AGORA2 Campylobacter coli 14983A: Reactions with no subsystem
Organism: Campylobacter coli 14983A
12 reactions and 6 genes.

1. ATP synthase (four protons for one ATP), periplasmatic
   ADP [cytosol] + 4 proton [periplasm] + hydrogenphosphate [cytosol] -> ATP [cytosol] + Water [cytosol] + 3 proton [cytosol]

2. cytochrome oxidase bd (ubiquinol-8: 2 protons), periplasmatic
   2 proton [cytosol] + 0.5 O2 [cytosol] + Ubiquinol-8 [cytosol] -> Water [cytosol] + 2 proton [periplasm] + Ubiquinone-8 [cytosol]

3. hydrogenase (ubiquinone-8: 2 protons), periplasmatic
   Hydrogen [cytosol] + 2 proton [cytosol] + Ubiquinone-8 [cytosol] -> 2 proton [periplasm] + Ubiquinol-8 [cytosol]

4. Hydrogenase (Demethylmenaquinone-8: 2 protons), EC 1.12.99.6
   2-Demethylmenaquinone 8 + Hydrogen -> 2-Demethylmenaquinol 8  (cytosol)
   Genes: unknown gene and CC14983A_RS01850

5. NADH dehydrogenase (ubiquinone-8 & 3.5 protons), periplasmatic
   4.5 proton [cytosol] + Nicotinamide adenine dinucleotide - reduced [cytosol] + Ubiquinone-8 [cytosol] -> 3.5 proton [periplasm] + Nicotinamide adenine dinucleotide [cytosol] + Ubiquinol-8 [cytosol]

6. Nitrate reductase (Ubiquinol-8), periplasmatic
   2 proton [cytosol] + Nitrate [cytosol] + Ubiquinol-8 [cytosol] -> Water [cytosol] + 2 proton [periplasm] + Nitrite [cytosol] + Ubiquinone-8 [cytosol]

7. Cytochrome c nitrite reductase, EC 1.7.2.2
   6 Ferricytochrome c + 2 Water + Ammonium <-> 6 Ferrocytochrome C + 8 proton + Nitrite  (cytosol)
   Genes: CC14983A_RS02045

8. cytochrome-c oxidase (2 protons), EC 1.9.3.1
   2 Ferrocytochrome C + 2 proton + 0.5 O2 -> 2 Ferricytochrome c + Water  (cytosol)
   Genes: CC14983A_RS01425 or CC14983A_RS01420 or CC14983A_RS01415 or CC14983A_RS01410

9. cytochrome oxidase bd (menaquinol-8: 2 protons), periplasmatic
   2 proton [cytosol] + Menaquinol 8 [cytosol] + 0.5 O2 [cytosol] -> Water [cytosol] + 2 proton [periplasm] + Menaquinone 8 [cytosol]

10. Hydrogenase (menaquinone8: 2 protons), periplasmatic
   Hydrogen [cytosol] + 2 proton [cytosol] + Menaquinone 8 [cytosol] -> 2 proton [periplasm] + Menaquinol 8 [cytosol]

11. Nitrate reductase (Menaquinol-8), periplasmatic
   2 proton [cytosol] + Menaquinol 8 [cytosol] + Nitrate [cytosol] -> Water [cytosol] + 2 proton [periplasm] + Menaquinone 8 [cytosol] + Nitrite [cytosol]

12. bio1
   0.0079397 10-Formyltetrahydrofolate + 0.0079397 2-Demethylmenaquinone 8 + 0.0079397 5-Methyltetrahydrofolate + 0.0079397 acyl carrier protein + 0.0018061 Peptidoglycan polymer (n subunits) + 0.0079397 Adenosylcobalamin + 0.26756 L-alanine + 0.0079397 S-Adenosyl-L-methionine + 0.1934 L-arginine + 0.14833 L-asparagine + 0.14833 L-aspartate + 41.2914 ATP + 0.0079397 calcium(2+) + 0.0079397 Chloride + 0.0085871 cardiolipin (tetraoctadecanoyl, n-C18:0) + 0.0085871 cardiolipin (14-methyl-hexadecanoyl, anteiso-C17) + 0.0085871 cardiolipin (15-methyl-hexadecanoyl, iso-C17) + 0.0079397 Coenzyme A + 0.0079397 Co2+ + 0.025039 core oligosaccharide lipid A + 0.026124 CTP + 0.0079397 Cu2+ + 0.056954 L-cysteine + 0.018546 dATP + 0.0083324 dCTP + 0.0083324 dGTP + DNA replication + 0.02504 dTDP-L-rhamnose + 0.018546 dTTP + 0.0079397 Flavin adenine dinucleotide oxidized + 0.0079397 Fe2+ + 0.0079397 Fe3+ + 0.261 L-glutamine + 0.261 L-glutamate + 0.40933 Glycine + 0.0079397 Reduced glutathione + 0.042403 GTP + 41.257 proton + 0.081948 L-histidine + 0.27043 L-isoleucine + 0.0079397 potassium + 0.02504 KDO(2)-lipid IV(A) with laurate + 0.34746 L-leucine + 0.3237 L-lysine + 0.1135 L-methionine + 0.0079397 magnesium + 0.0079397 Mn2+ + 0.0079397 Menaquinone 8 + 0.0079397 Nicotinamide adenine dinucleotide + 0.0079397 Nicotinamide adenine dinucleotide phosphate + 0.0085871 phosphatidylethanolamine (dioctadecanoyl, n-C18:0) + 0.0085871 Phosphatidylethanolamine (14-methyl-hexadecanoyl, anteiso-C17) + 0.0085871 Phosphatidylethanolamine (15-methyl-hexadecanoyl, iso-C17) + 0.0085871 Phosphatidylglycerol (dioctadecanoyl, n-C18:0) + 0.0085871 Phosphatidylglycerol (14-methyl-hexadecanoyl, anteiso-C17) + 0.0085871 Phosphatidylglycerol (15-methyl-hexadecanoyl, iso-C17) + 0.17619 L-phenylalanine + 0.0079397 Protoheme + 0.16103 L-proline + Protein biosynthesis + 0.0079397 Putrescine + 0.0079397 Pyridoxal 5-phosphate + 0.0079397 Ubiquinone-8 + 0.0079397 Riboflavin + RNA transcription + 0.21675 L-serine + 0.0079397 Siroheme + 0.0079397 sulfate + 0.0079397 Spermidine + 0.0079397 5,6,7,8-Tetrahydrofolate + 0.0079397 Thiamine diphosphate + 0.18684 L-threonine + 0.054496 L-tryptophan + 0.11104 L-tyrosine + 0.0018061 Undecaprenyl diphosphate + 0.028225 UTP + 0.30772 L-valine + 0.0079397 Zinc -> 0.0072242 Peptidoglycan polymer (n-1 subunits) + 41.257 ADP + 0.0079397 apoprotein + Produced biomass + 0.0079397 Cobinamide + 0.0079397 5,6-Dimethylbenzimidazole + 45.354 Water + 41.2491 hydrogenphosphate + 0.1849 Diphosphate  (cytosol)